Pathway: Pentose and glucuronate interconversions - Dehalogenimonas etheniformans
KEGG pathway deth00040
Organism: Dehalogenimonas etheniformans (Prokaryotes > Bacteria > Chloroflexota > Dehalogenimonas)
Derived from the reference map by orthology, which does not show that the pathway is active here.
Only part of this genome's gene assignments is listed here.
Class: Metabolism > Carbohydrate metabolism

## Reactions
* Xylitol <=> D-Xylulose. Xylitol + NAD+ <=> D-Xylulose + NADH + H+ (R01896, EC 1.1.1.14). Catalysed by L-iditol 2-dehydrogenase: HX448_04375.
* D-Glucose 1-phosphate => UDP-glucose. UTP + D-Glucose 1-phosphate <=> Diphosphate + UDP-glucose (R00289, EC 2.7.7.9). Catalysed by UTP--glucose-1-phosphate uridylyltransferase: HX448_04070.
* 2-Dehydro-3-deoxy-D-gluconate <=> (4S)-4,6-Dihydroxy-2,5-dioxohexanoate. 2-Dehydro-3-deoxy-D-gluconate + NAD+ <=> (4S)-4,6-Dihydroxy-2,5-dioxohexanoate + NADH + H+ (R01542, EC 1.1.1.127). Catalysed by 2-dehydro-3-deoxy-D-gluconate 5-dehydrogenase: HX448_09780.
* D-Ribulose 5-phosphate <=> D-Xylulose 5-phosphate (R01529, EC 5.1.3.1). Catalysed by ribulose-phosphate 3-epimerase: HX448_05705.
* D-Ribulose 1-phosphate <=> Glycerone phosphate + Glycolaldehyde (R12696, EC 4.1.2.17). Catalysed by L-fuculose-phosphate aldolase: HX448_01760.
